Metabolic network seed_Seed272634_1 of Mycoplasma pneumoniae (strain ATCC 29342 / M129 / Subtype 1) (Mycoplasmoides pneumoniae): one group of reactions.

- (S)-Lactate:NAD+ oxidoreductase (rxn00499): NADH + H(+) + pyruvate <=> NAD(+) + (S)-lactate [cytoplasm]. Genes: peg.675
- R01652 (rxn01208): (2S)-2-isopropyl-3-oxosuccinate + H(+) => CO2 + 4-methyl-2-oxopentanoate [cytoplasm]
- R07406 (rxn05116): (2S)-2-amino-3-oxo-4-(phosphonatooxy)butanoate(3-) + 2 H(+) => 3-amino-2-oxopropyl phosphate + CO2 [cytoplasm]
- 4-methyl-3-oxo-hexanoyl-ACP:NADP+ oxidoreductase (rxn05360): 4-methyl-3-hydroxy-hexanoyl-ACP + NADP(+) <=> 4-methyl-3-oxo-hexanoyl-ACP + NADPH [cytoplasm]
- 6-methyl-3-oxo-octanoyl-ACP:NADP+ oxidoreductase (rxn05364): 6-methyl-3-hydroxy-octanoyl-ACP + NADP(+) <=> 6-methyl-3-oxo-octanoyl-ACP + NADPH [cytoplasm]
- 8-methyl-3-oxo-decanoyl-ACP:NADP+ oxidoreductase (rxn05368): 8-methyl-3-hydroxy-decanoyl-ACP + NADP(+) <=> 8-methyl-3-oxo-decanoyl-ACP + NADPH [cytoplasm]
- 10-methyl-3-oxo-dodecanoyl-ACP:NADP+ oxidoreductase (rxn05372): NADP(+) + 10-methyl-3-hydroxy-dodecanoyl-ACP <=> NADPH + 10-methyl-3-oxo-dodecanoyl-ACP [cytoplasm]
- 12-methyl-3-oxo-tetra-decanoyl-ACP:NADP+ oxidoreductase (rxn05376): NADP(+) + 12-methyl-3-hydroxy-tetra-decanoyl-ACP <=> NADPH + 12-methyl-3-oxo-tetra-decanoyl-ACP [cytoplasm]
- 14-methyl-3-oxo-hexa-decanoyl-ACP:NADP+ oxidoreductase (rxn05380): NADP(+) + 14-methyl-3-hydroxy-hexa-decanoyl-ACP <=> NADPH + 14-methyl-3-oxo-hexa-decanoyl-ACP [cytoplasm]
- 5-methyl-3-oxo-hexanoyl-ACP:NADP+ oxidoreductase (rxn05385): 5-methyl-3-hydroxy-hexanoyl-ACP + NADP(+) <=> 5-methyl-3-oxo-hexanoyl-ACP + NADPH [cytoplasm]
- 7-methyl-3-oxo-octanoyl-ACP:NADP+ oxidoreductase (rxn05389): 7-methyl-3-hydroxy-octanoyl-ACP + NADP(+) <=> 7-methyl-3-oxo-octanoyl-ACP + NADPH [cytoplasm]
- 9-methyl-3-oxo-decanoyl-ACP:NADP+ oxidoreductase (rxn05393): 9-methyl-3-hydroxy-decanoyl-ACP + NADP(+) <=> 9-methyl-3-oxo-decanoyl-ACP + NADPH [cytoplasm]
- 11-methyl-3-oxo-dodecanoyl-ACP:NADP+ oxidoreductase (rxn05397): NADP(+) + 11-methyl-3-hydroxy-dodecanoyl-ACP <=> NADPH + 11-methyl-3-oxo-dodecanoyl-ACP [cytoplasm]
- 13-methyl-3-oxo-tetra-decanoyl-ACP:NADP+ oxidoreductase (rxn05401): NADP(+) + 13-methyl-3-hydroxy-tetra-decanoyl-ACP <=> NADPH + 13-methyl-3-oxo-tetra-decanoyl-ACP [cytoplasm]
- 15-methyl-3-oxo-hexa-decanoyl-ACP:NADP+ oxidoreductase (rxn05405): NADP(+) + 15-methyl-3-hydroxy-hexa-decanoyl-ACP <=> NADPH + 15-methyl-3-oxo-hexa-decanoyl-ACP [cytoplasm]
- sn-Glycerol-3-phosphate:(acceptor) 2-oxidoreductase (rxn00616): FADH2 + 2 H(+) + dihydroxyacetone phosphate <=> FAD + sn-glycerol 3-phosphate [cytoplasm]. Genes: peg.51
- D-Mannitol-1-phosphate:NAD+ 5-oxidoreductase (rxn00546): beta-D-fructose 6-phosphate + NADH + H(+) <=> D-mannitol 1-phosphate + NAD(+) [cytoplasm]. Genes: peg.653
- R03758 (rxn02666): (2S)-2-amino-3-oxobutanoate + H(+) => aminoacetone + CO2 [cytoplasm]
- sn-Glycerol-3-phosphate:NADP+ 2-oxidoreductase (rxn00612): NADP(+) + sn-glycerol 3-phosphate <=> NADPH + H(+) + dihydroxyacetone phosphate [cytoplasm]

Group: Oxidoreductases: acting on the CH-OH group of donors (EC 1.1)
